Glycerolipid metabolism - Halopseudomonas aestusnigri
KEGG pathway haes00561
Organism: Halopseudomonas aestusnigri (Prokaryotes > Bacteria > other Gammaproteobacteria > Halopseudomonas)
Genes are placed on KEGG's reference pathway by orthology. The organism may not use every step.
Class: Metabolism > Lipid metabolism

## Acylglycerol degradation (module M00098, partly present)
1) Triacylglycerol => 1,2-Diacyl-sn-glycerol. Triacylglycerol + H2O <=> 1,2-Diacyl-sn-glycerol + Fatty acid (R02250, EC 3.1.1.3). Catalysed by triacylglycerol lipase: LO767_18180.
2) 1,2-Diacyl-sn-glycerol => 1-Acylglycerol. 1,2-Diacyl-sn-glycerol + H2O <=> 1-Acylglycerol + Fatty acid (R02687, EC 3.1.1.3). Catalysed by triacylglycerol lipase: LO767_18180.
3) 1-Acylglycerol => Glycerol. Reaction R01351. No gene is listed for this step.

## Further reactions
  sn-Glycerol 3-phosphate => 1-Acyl-sn-glycerol 3-phosphate. sn-Glycerol 3-phosphate + Acyl-CoA <=> 1-Acyl-sn-glycerol 3-phosphate + CoA (R00851, EC 2.3.1.15). Catalysed by glycerol-3-phosphate O-acyltransferase: plsB (LO767_11980).
  1-Acyl-sn-glycerol 3-phosphate => Phosphatidate. Phosphatidate + CoA <=> 1-Acyl-sn-glycerol 3-phosphate + Acyl-CoA (R02241, EC 2.3.1.51). Catalysed by 1-acyl-sn-glycerol-3-phosphate acyltransferase: LO767_10715, LO767_16575.
  1,2-Diacyl-sn-glycerol => Triacylglycerol. Triacylglycerol + CoA <=> 1,2-Diacyl-sn-glycerol + Acyl-CoA (R02251, EC 2.3.1.20). Catalysed by wax synthase / diacylglycerol O-acyltransferase: LO767_02795.
  Glycerol => sn-Glycerol 3-phosphate. ATP + Glycerol <=> ADP + sn-Glycerol 3-phosphate (R00847, EC 2.7.1.30). Catalysed by glycerol kinase: glpK (LO767_09540).
  Acyl phosphate + sn-Glycerol 3-phosphate => 1-Acyl-sn-glycerol 3-phosphate. Acyl phosphate + sn-Glycerol 3-phosphate <=> 1-Acyl-sn-glycerol 3-phosphate + Orthophosphate (R12241, EC 2.3.1.275). Catalysed by acyl phosphate:glycerol-3-phosphate acyltransferase: plsY (LO767_00985).
  1,2-Diacyl-sn-glycerol => Phosphatidate. ATP + 1,2-Diacyl-sn-glycerol <=> ADP + Phosphatidate (R02240, EC 2.7.1.107). Catalysed by diacylglycerol kinase (ATP): LO767_16105.
  D-Glyceraldehyde <=> D-Glycerate. D-Glyceraldehyde + NAD+ + H2O <=> D-Glycerate + NADH + H+ (R01752, EC 1.2.1.3). Catalysed by aldehyde dehydrogenase (NAD+): LO767_08195.
  D-Glycerate => 2-Phospho-D-glycerate. D-Glycerate + ATP <=> 2-Phospho-D-glycerate + ADP (R08572, EC 2.7.1.165). Catalysed by glycerate 2-kinase: LO767_16315.
  Acyl-[acyl-carrier protein] => Acyl phosphate. Acyl-[acyl-carrier protein] + Orthophosphate <=> Acyl phosphate + Acyl-carrier protein (R12240, EC 2.3.1.274). Catalysed by phosphate acyltransferase: plsX (LO767_05450).
